DNA damage response > nucleotide excision repair (NER) > multi-functional TFIIh complex > CAK kinase module
Saccharum spontaneum, MapMan bin assignment (PLAZA 5.0)

Identifier: 14.6.3.1
Parent bin: DNA damage response > nucleotide excision repair (NER) > multi-functional TFIIh complex
Child terms with annotated genes: DNA damage response > nucleotide excision repair (NER) > multi-functional TFIIh complex > CAK kinase module > scaffolding subunit TFB3 (6); DNA damage response > nucleotide excision repair (NER) > multi-functional TFIIh complex > CAK kinase module > cyclin subunit (2); DNA damage response > nucleotide excision repair (NER) > multi-functional TFIIh complex > CAK kinase module > cyclin-dependent kinase subunit (5)

DNA damage response > nucleotide excision repair (NER) > multi-functional TFIIh complex > CAK kinase module > scaffolding subunit TFB3 (6):
Sspon.08G0013670-2B, Sspon.08G0013670-3D, Sspon.06G0002160-4D, Sspon.06G0002160-3C, Sspon.08G0013670-1A, Sspon.06G0002160-2B

DNA damage response > nucleotide excision repair (NER) > multi-functional TFIIh complex > CAK kinase module > cyclin subunit (2):
- Sspon.01G0027800-2C
- Sspon.01G0046710-1B

DNA damage response > nucleotide excision repair (NER) > multi-functional TFIIh complex > CAK kinase module > cyclin-dependent kinase subunit (5):
- Sspon.07G0008640-2B
- Sspon.07G0008640-3D
- Sspon.07G0024110-1B
- Sspon.07G0024110-2C
- Sspon.07G0008640-1A
